Adenosylcobalamin biosynthesis in Dyadobacter luticola

Class: Cofactor biosynthesis. Proteins placed by automatic annotation (unreviewed entries).

Sub-pathway: adenosylcobalamin from cob(II)yrinate a,c-diamide
Step 2 of 7: corrinoid adenosyltransferase (EC 2.5.1.17). Genes: FEN17_26190 (A0A5R9KQ99)
  2 cob(II)yrinate a,c diamide + reduced [electron-transfer flavoprotein] + 2 ATP = 2 adenosylcob(III)yrinate a,c-diamide + 2 triphosphate + oxidized [electron-transfer flavoprotein] + 3 H(+) [RHEA:11528]
  2 cob(II)alamin + reduced [electron-transfer flavoprotein] + 2 ATP = 2 adenosylcob(III)alamin + 2 triphosphate + oxidized [electron-transfer flavoprotein] + 3 H(+) [RHEA:28671]
